# Protein homeostasis > proteolysis > metallopeptidase activities > aminopeptidase activities > M20-class IAA-amino acid hydrolase

Organism: Phyllostachys edulis
Source: MapMan bin assignment (PLAZA 5.0)

Genes assigned to this bin (12):
PH02Gene13974, PH02Gene05980, PH02Gene06515, PH02Gene08981, PH02Gene41039, PH02Gene23118, PH02Gene26132, PH02Gene46318, PH02Gene22162, PH02Gene23612, PH02Gene36032, PH02Gene36033

Identifier: 19.4.5.6.6
Parent bin: Protein homeostasis > proteolysis > metallopeptidase activities > aminopeptidase activities
